# Mismatch repair - Eutypa lata
KEGG pathway ela03430
Organism: Eutypa lata (Eukaryotes > Fungi > Ascomycetes > Sordariomycetes)
Derived from the reference map by orthology, which does not show that the pathway is active here.
Only part of this genome's gene assignments is listed here.
Class: Genetic Information Processing > Replication and repair

[Genes]
- UCREL1_220: putative dna polymerase delta catalytic subunit protein [K02327; EC 2.7.7.7]
- UCREL1_370: putative dna polymerase delta small subunit protein [K02328]
- UCREL1_4138: putative dna polymerase subunit cdc27 protein [K03504]
- UCREL1_5998: putative dna polymerase delta protein [K03505]
- UCREL1_1256: putative proliferating cell nuclear antigen protein [K04802]
- UCREL1_8056: putative replication factor-a protein 1 protein [K07466]
- UCREL1_1897: putative dna mismatch repair protein [K08734]
- UCREL1_10471: putative dna mismatch repair protein msh-2 protein [K08735]
- UCREL1_8915: putative dna mismatch repair protein msh3 protein [K08736]
- UCREL1_7088: putative dna mismatch repair protein msh6 protein [K08737]
- UCREL1_2608: putative dna mismatch repair protein [K08739]
- UCREL1_7028: putative replication protein a 32 kda subunit protein [K10739]
- UCREL1_5449: putative replication factor a protein 3 protein [K10740]
- UCREL1_3201: putative exonuclease 1 protein [K10746; EC 3.1.-.-]
- UCREL1_546: putative dna ligase protein [K10747; EC 6.5.1.1, 6.5.1.6, 6.5.1.7]
- UCREL1_5844: putative replication factor rfc1 c terminal domain-containing protein [K10754]
- UCREL1_11509: putative activator 1 41 kda subunit protein [K10755]
- UCREL1_11696: putative activator 1 38 kda subunit protein [K10756]
- UCREL1_3443: putative replication factor c subunit 3 protein [K10756]
- UCREL1_8204: putative dna mismatch repair protein [K10858]
